Organism: Phytophthora sojae strain P6497. Proteins placed by automatic annotation (unreviewed entries).

Sub-pathway: L-homoserine from L-aspartate
Step 1 of 3: aspartate kinase (EC 2.7.2.4). Genes: PHYSODRAFT_347295 (G4ZY22)
  L-aspartate + ATP = 4-phospho-L-aspartate + ADP [RHEA:23776]
Step 1 of 3: aspartate kinase (EC 2.7.2.4); homoserine dehydrogenase (EC 1.1.1.3). Genes: PHYSODRAFT_560193 (G4ZHF0)
  L-aspartate + ATP = 4-phospho-L-aspartate + ADP [RHEA:23776]
  L-homoserine + NADP(+) = L-aspartate 4-semialdehyde + NADPH + H(+) [RHEA:15761]
Step 2 of 3: aspartate-semialdehyde dehydrogenase (EC 1.2.1.11). Genes: PHYSODRAFT_294733 (G4YJB1)
  L-aspartate 4-semialdehyde + phosphate + NADP(+) = 4-phospho-L-aspartate + NADPH + H(+) [RHEA:24284]
Step 3 of 3: homoserine dehydrogenase (EC 1.1.1.3). Genes: PHYSODRAFT_284984 (G4YS84)
  L-homoserine + NADP(+) = L-aspartate 4-semialdehyde + NADPH + H(+) [RHEA:15761]

Sub-pathway: L-methionine from L-homocysteine (MetH route)
Step 1 of 1: methionine synthase (EC 2.1.1.13). Genes: PHYSODRAFT_313428 (G4Z7L1)
  (6S)-5-methyl-5,6,7,8-tetrahydrofolate + L-homocysteine = (6S)-5,6,7,8-tetrahydrofolate + L-methionine [RHEA:11172]

Not placed at a step:
Other members. Genes: PHYSODRAFT_471713 (G4YK03), PHYSODRAFT_498898 (G4ZEM9)

Pathway: L-methionine biosynthesis via de novo pathway (amino-acid biosynthesis) in Phytophthora sojae strain P6497.
